Mycolic acid biosynthesis in Streptomyces mesophilus

Class: Lipid metabolism. Proteins placed by automatic annotation (unreviewed entries).

Member: enoyl-[acyl-carrier-protein] reductase (NADH) (EC 1.3.1.9). Genes: fabI (G6045_34640, A0A6G4XT32)
  a 2,3-saturated acyl-[ACP] + NAD(+) = a (2E)-enoyl-[ACP] + NADH + H(+) [RHEA:10240]
